Pathway: etacrynic acid pharmacodynamics pathway
Species: Chinchilla lanigera
Database: Rat Genome Database Pathway Ontology annotations
Description: The pathway of etacrynic acid-target interaction and of the biochemical or physiological responses to drug. The drug acts by inhibiting sodium-potassium-chloride contransport in the ascending loop of Henle. Genetic variations can cause differences in the response of the organism to the drug.
Identifier: PW:0002045
Parent terms: is a etacryninc acid drug pathway
Evidence codes: ISO sequence orthology

Genes annotated directly: ISO from SMPDB (31):
Nr3c2, Slc12a6, Fxyd2, Slc3a2, Atp1a3, Scnn1b, Scnn1a, Atp1a2, Slc7a8, Slc7a6, Atp1a1, Slc12a1, Slc14a2, Atp1b2, Aqp3, Atp1b3, Scnn1d, Slc7a5, Slc12a3, Slc22a6, Slc38a4, Atp1b1, Aqp2, Slc22a2, Atp1b4,
Slc1a1, Slc3a1, Scnn1g, Slc7a9, Slc7a7, Aqp1
